One subsystem of EMBL GEMs Aeromonas simiae CIP 107798, a genome-scale metabolic model of Aeromonas simiae CIP 107798: 34 reactions and 30 genes.
The model file names no subsystems; reactions are grouped by the subsystem or pathway that their identifiers have in BiGG, VMH, KEGG or MetaCyc, so a group may be only a fragment of its pathway.

1. Acetylornithine deacetylase, EC 3.5.1.16
   N2-Acetyl-L-ornithine + H2O → Acetate + Ornithine  (cytosol)
   Genes: WP_042046244.1

2. Ornithine carbamoyltransferase, EC 2.1.3.3
   Carbamoyl phosphate + Ornithine ⇌ L-Citrulline + H+ + Phosphate  (cytosol)
   Genes: WP_042046241.1 or WP_042048539.1

3. Argininosuccinate synthase, EC 6.3.4.5
   L-Aspartate + ATP + L-Citrulline → AMP + N(omega)-(L-Arginino)succinate + H+ + Diphosphate  (cytosol)
   Genes: WP_042046237.1 or WP_042046239.1

4. Argininosuccinate lyase, EC 4.3.2.1
   N(omega)-(L-Arginino)succinate ⇌ L-Arginine + Fumarate  (cytosol)
   Genes: WP_042046237.1

5. Arginine decarboxylase, EC 4.1.1.19
   L-Arginine + H+ → Agmatine + CO2  (cytosol)
   Genes: WP_042044873.1

6. L Arginine pyruvate transaminase, EC 2.6.1.84
   L-Arginine + Pyruvate ⇌ L-Alanine + 2-Oxoarginine  (cytosol)
   Genes: WP_042048780.1

7. Oxoarginine decarboxylase, EC 4.1.1.75
   H+ + 2-Oxoarginine → CO2 + 4-Guanidinobutanal  (cytosol)

8. 4 Guanidinobutanoate, EC 1.2.1.54
   H2O + Nicotinamide adenine dinucleotide + 4-Guanidinobutanal → 2 H+ + Nicotinamide adenine dinucleotide - reduced + 4 Guanidinobutanoate  (cytosol)
   Genes: WP_042045879.1

9. 4-Guanidinobutanoate amidinohydrolase, EC 3.5.3.7
   H2O + 4 Guanidinobutanoate → 4-Aminobutanoate + Urea  (cytosol)

10. 4-aminobutyrate transaminase, EC 2.6.1.19
   4-Aminobutanoate + 2-Oxoglutarate → L-Glutamate + Succinic semialdehyde  (cytosol)
   Genes: WP_042046691.1

11. N-acetylglutamate synthase, EC 2.3.1.1
   Acetyl-CoA + L-Glutamate → N-Acetyl-L-glutamate + Coenzyme A + H+  (cytosol)
   Genes: WP_042045608.1

12. Acetylglutamate kinase, EC 2.7.2.8
   N-Acetyl-L-glutamate + ATP → N-Acetyl-L-glutamyl 5-phosphate + ADP  (cytosol)
   Genes: WP_042046242.1

13. N-acetyl-g-glutamyl-phosphate reductase, EC 1.2.1.38
   N-Acetyl-L-glutamate 5-semialdehyde + Nicotinamide adenine dinucleotide phosphate + Phosphate ⇌ N-Acetyl-L-glutamyl 5-phosphate + H+ + Nicotinamide adenine dinucleotide phosphate - reduced  (cytosol)
   Genes: WP_042046243.1

14. Acetylornithine transaminase, EC 2.6.1.11
   N2-Acetyl-L-ornithine + 2-Oxoglutarate ⇌ N-Acetyl-L-glutamate 5-semialdehyde + L-Glutamate  (cytosol)
   Genes: WP_042048712.1

15. N-acetylornithine deacetylase
   N-Acetyl-L-glutamate 5-semialdehyde + H2O → Acetate + L-Glutamate 5-semialdehyde  (cytosol)
   Genes: WP_042046244.1

16. L-glutamate 5-semialdehyde dehydratase (spontaneous)
   L-Glutamate 5-semialdehyde → 1-Pyrroline-5-carboxylate + H+ + H2O  (cytosol)
   Genes: none (spontaneous)

17. 1-pyrroline-5-carboxylate dehydrogenase, EC 1.5.1.12
   1-Pyrroline-5-carboxylate + 2 H2O + Nicotinamide adenine dinucleotide → L-Glutamate + H+ + Nicotinamide adenine dinucleotide - reduced  (cytosol)
   Genes: WP_042047746.1

18. Glutamate 5-kinase, EC 2.7.2.11
   ATP + L-Glutamate → ADP + L-Glutamate 5-phosphate  (cytosol)
   Genes: WP_042046902.1

19. Glutamate-5-semialdehyde dehydrogenase, EC 1.2.1.41
   L-Glutamate 5-phosphate + H+ + Nicotinamide adenine dinucleotide phosphate - reduced → L-Glutamate 5-semialdehyde + Nicotinamide adenine dinucleotide phosphate + Phosphate  (cytosol)
   Genes: WP_042046904.1

20. Pyrroline-5-carboxylate reductase, EC 1.5.1.2
   1-Pyrroline-5-carboxylate + 2 H+ + Nicotinamide adenine dinucleotide phosphate - reduced → Nicotinamide adenine dinucleotide phosphate + L-Proline  (cytosol)
   Genes: WP_042047376.1

21. Proline dehydrogenase, EC 1.5.99.8
   Flavin adenine dinucleotide oxidized + L-Proline → 1-Pyrroline-5-carboxylate + Flavin adenine dinucleotide reduced + H+  (cytosol)
   Genes: WP_042047746.1

22. Succinate-semialdehyde dehydrogenase (NAD), EC 1.2.1.24
   H2O + Nicotinamide adenine dinucleotide + Succinic semialdehyde → 2 H+ + Nicotinamide adenine dinucleotide - reduced + Succinate  (cytosol)
   Genes: WP_042046689.1

23. Succinate-semialdehyde dehydrogenase (NADP), EC 1.2.1.79
   H2O + Nicotinamide adenine dinucleotide phosphate + Succinic semialdehyde → 2 H+ + Nicotinamide adenine dinucleotide phosphate - reduced + Succinate  (cytosol)
   Genes: WP_042046689.1

24. Arginine succinyltransferase, EC 2.3.1.109
   L-Arginine + Succinyl-CoA → Coenzyme A + H+ + N2-Succinyl-L-arginine  (cytosol)
   Genes: WP_042048713.1

25. Succinylarginine dihydrolase, EC 3.5.3.23
   2 H+ + 2 H2O + N2-Succinyl-L-arginine → CO2 + 2 Ammonium + N2-Succinyl-L-ornithine  (cytosol)
   Genes: WP_042048625.1 or WP_042048712.1

26. Succinylornithine transaminase, EC 2.6.1.81
   2-Oxoglutarate + N2-Succinyl-L-ornithine → L-Glutamate + N2-Succinyl-L-glutamate 5-semialdehyde  (cytosol)
   Genes: WP_042048712.1

27. Succinylglutamic semialdehyde dehydrogenase, EC 1.2.1.71
   H2O + Nicotinamide adenine dinucleotide + N2-Succinyl-L-glutamate 5-semialdehyde → 2 H+ + Nicotinamide adenine dinucleotide - reduced + N2-Succinyl-L-glutamate  (cytosol)
   Genes: WP_042048714.1

28. Succinylglutamate desuccinylase, EC 3.5.1.96
   H2O + N2-Succinyl-L-glutamate → L-Glutamate + Succinate  (cytosol)
   Genes: WP_042047515.1

29. Ornithine Decarboxylase, EC 4.1.1.17
   H+ + Ornithine → CO2 + Putrescine  (cytosol)
   Genes: WP_042048093.1

30. Aminopeptidase (pro-gly)
   H2O + L-Prolinylglycine → Glycine + L-Proline  (cytosol)
   Genes: WP_042045174.1 or WP_042046150.1 or WP_042046898.1 or WP_042047775.1

31. Arginine decarboxylase, EC 4.1.1.19
   L-Arginine + H+ → Agmatine + CO2  (periplasm)
   Genes: WP_042044873.1

32. Carbamoyl-phosphate synthase (glutamine-hydrolysing), EC 6.3.5.5
   2 ATP + L-Glutamine + H2O + Bicarbonate → 2 ADP + Carbamoyl phosphate + L-Glutamate + 2 H+ + Phosphate  (cytosol)
   Genes: WP_042048658.1 or WP_042048659.1 or (WP_042048658.1 and WP_042048659.1)

33. Glutathionylspermidine amidase, EC 3.5.1.-, 3.5.1.78
   Glutathionylspermidine + H2O → Reduced glutathione + Spermidine  (cytosol)
   Genes: WP_042047115.1

34. Glutathionylspermidine synthetase, EC 6.3.1.8, 6.3.1.9
   ATP + Reduced glutathione + Spermidine → ADP + Glutathionylspermidine + H+ + Phosphate  (cytosol)
   Genes: WP_042047115.1

Subsystem: Arginine and proline metabolism